Organism: Syntrophomonas zehnderi OL-4. Proteins placed by automatic annotation (unreviewed entries).

Member: 6-carboxytetrahydropterin synthase (EC 4.1.2.50). Genes: 2738 (A0A0E4GDI6)
  7,8-dihydroneopterin 3'-triphosphate + H2O = 6-carboxy-5,6,7,8-tetrahydropterin + triphosphate + acetaldehyde + 2 H(+) [RHEA:27966]
Member: 7-carboxy-7-deazaguanine synthase (EC 4.3.99.3). Genes: queE (2737, A0A0E4C9R0)
  6-carboxy-5,6,7,8-tetrahydropterin + H(+) = 7-carboxy-7-carbaguanine + NH4(+) [RHEA:27974]
Member: 7-cyano-7-deazaguanine synthase (EC 6.3.4.20). Genes: queC (2739, A0A0E4GC57)
  7-carboxy-7-carbaguanine + NH4(+) + 2 ATP = 7-cyano-7-carbaguanine + 2 AMP + 2 diphosphate + 2 H(+) [RHEA:27982]

Pathway: 7-cyano-7-deazaguanine biosynthesis (purine metabolism) in Syntrophomonas zehnderi OL-4.
